Aminoacyl-tRNA biosynthesis - Candidatus Pelagisphaera phototrophica
KEGG pathway ppht00970
Organism: Candidatus Pelagisphaera phototrophica (Prokaryotes > Bacteria > Verrucomicrobiota > Pelagisphaera)
Derived from the reference map by orthology, which does not show that the pathway is active here.
Class: Genetic Information Processing > Translation

## Reactions
  L-Asparaginyl-tRNA(Asn) => L-Aspartyl-tRNA(Asn). L-Asparaginyl-tRNA(Asn) + L-Glutamate + Orthophosphate + ADP <=> L-Aspartyl-tRNA(Asn) + L-Glutamine + ATP + H2O (R04212, EC 6.3.5.6). Catalysed by aspartyl-tRNA(Asn)/glutamyl-tRNA(Gln) amidotransferase subunit A: gatA (GA004_08515), GA004_09170, GA004_09175, GA004_13855; aspartyl-tRNA(Asn)/glutamyl-tRNA(Gln) amidotransferase subunit B: gatB (GA004_08520); aspartyl-tRNA(Asn)/glutamyl-tRNA(Gln) amidotransferase subunit C: gatC (GA004_08510).
  Glutaminyl-tRNA => L-Glutamyl-tRNA(Gln). Glutaminyl-tRNA + L-Glutamate + Orthophosphate + ADP <=> L-Glutamyl-tRNA(Gln) + L-Glutamine + ATP + H2O (R03905, EC 6.3.5.7). Catalysed by aspartyl-tRNA(Asn)/glutamyl-tRNA(Gln) amidotransferase subunit A: gatA, GA004_09170, GA004_09175, GA004_13855; aspartyl-tRNA(Asn)/glutamyl-tRNA(Gln) amidotransferase subunit B: gatB; aspartyl-tRNA(Asn)/glutamyl-tRNA(Gln) amidotransferase subunit C: gatC.
  L-Glutamate => L-Glutamyl-tRNA(Glu). tRNA(Glu) + L-Glutamate + ATP <=> L-Glutamyl-tRNA(Glu) + Diphosphate + AMP (R05578, EC 6.1.1.17). Catalysed by glutamyl-tRNA synthetase: GA004_05545, GA004_06030.

## Other genes on the map
  GA004_15495: tRNA-Ala [K14218]
  GA004_17855: tRNA-Ala [K14218]
  GA004_00155: tRNA-Arg [K14219]
  GA004_10185: tRNA-Arg [K14219]
  GA004_13950: tRNA-Arg [K14219]
  GA004_14595: tRNA-Arg [K14219]
  GA004_15385: tRNA-Asn [K14220]
  GA004_04155: tRNA-Asp [K14221]
  GA004_09020: tRNA-Cys [K14222]
  GA004_07810: tRNA-Gln [K14223]
  GA004_17540: tRNA-Gln [K14223]
  GA004_00795: tRNA-Glu [K14224]
  GA004_00800: tRNA-Glu [K14224]
  GA004_01375: tRNA-Gly [K14225]
  GA004_10240: tRNA-Gly [K14225]
  GA004_15935: tRNA-His [K14226]
  GA004_17850: tRNA-Ile [K14227]
  GA004_00030: tRNA-Leu [K14228]
  GA004_03170: tRNA-Leu [K14228]
  GA004_05520: tRNA-Leu [K14228]
  GA004_09210: tRNA-Leu [K14228]
  GA004_15820: tRNA-Leu [K14228]
  GA004_08015: tRNA-Lys [K14229]
  GA004_08325: tRNA-Lys [K14229]
  GA004_03425: tRNA-Ile [K14230]
  GA004_12085: tRNA-Met [K14230]
  GA004_16975: tRNA-Met [K14230]
  GA004_11425: tRNA-Phe [K14231]
  GA004_00025: tRNA-Pro [K14232]
  GA004_01240: tRNA-Pro [K14232]
  GA004_02245: tRNA-Ser [K14233]
  GA004_12065: tRNA-Ser [K14233]
  GA004_12330: tRNA-Ser [K14233]
  GA004_16185: tRNA-Ser [K14233]
  GA004_08330: tRNA-Thr [K14234]
  GA004_08410: tRNA-Thr [K14234]
  GA004_11415: tRNA-Thr [K14234]
  GA004_16810: tRNA-Thr [K14234]
  GA004_16800: tRNA-Trp [K14235]
  GA004_08985: tRNA-Tyr [K14236]
  GA004_16930: tRNA-Val [K14237]
